Organism: Sharpea azabuensis. Proteins placed by automatic annotation (unreviewed entries).

Sub-pathway: UMP from uracil
Step 1 of 1: uracil phosphoribosyltransferase (EC 2.4.2.9). Genes: upp (SAMN04487834_101813, A0A1H6SXV7)
  UMP + diphosphate = 5-phospho-alpha-D-ribose 1-diphosphate + uracil [RHEA:13017]

Sub-pathway: UMP from uridine
Step 1 of 1: uridine/cytidine kinase (EC 2.7.1.48). Genes: udk (SAMN04487834_104319, A0A1H6V732)
  uridine + ATP = UMP + ADP + H(+) [RHEA:16825]
  cytidine + ATP = CMP + ADP + H(+) [RHEA:24674]

Pathway: UMP biosynthesis via salvage pathway (pyrimidine metabolism) in Sharpea azabuensis.
